A KEGG organism pathway
Organism: Metabacillus elymi (Prokaryotes > Bacteria > Bacilli > Metabacillus)
Projected from a reference pathway through KEGG orthologs, so not all of it need apply to this organism.

Genes
nth (HUW50_26110): endonuclease III [K10773; EC 3.2.2.-, 4.2.99.18]
HUW50_08380: uracil-DNA glycosylase [K03648; EC 3.2.2.27]
mutY (HUW50_12005): A/G-specific adenine glycosylase [K03575; EC 3.2.2.31]
HUW50_11300: DNA-3-methyladenine glycosylase [K03652; EC 3.2.2.21]
mutM (HUW50_02135): DNA-formamidopyrimidine glycosylase [K10563; EC 3.2.2.23, 4.2.99.18]
HUW50_08985: DNA-3-methyladenine glycosylase 2 [K01247; EC 3.2.2.21]
HUW50_11815: DNA-3-methyladenine glycosylase 2 family protein [K01247; EC 3.2.2.21]
HUW50_25575: mismatch-specific DNA-glycosylase [K03649; EC 3.2.2.28]
xth (HUW50_24515): exodeoxyribonuclease III [K01142; EC 3.1.11.2]
HUW50_01045: deoxyribonuclease IV [K01151; EC 3.1.21.2]
polA (HUW50_02140): DNA polymerase I [K02335; EC 2.7.7.7]
recJ (HUW50_01530): single-stranded-DNA-specific exonuclease RecJ [K07462; EC 3.1.-.-]
ligA (HUW50_11055): NAD-dependent DNA ligase LigA [K01972; EC 6.5.1.2]

This pathway is Base excision repair - Metabacillus elymi.
KEGG pathway meku03410
Class: Genetic Information Processing > Replication and repair
